Organism: Flavobacterium haoranii. Proteins placed by automatic annotation (unreviewed entries).

Member: thymidylate synthase (EC 2.1.1.45). Genes: thyA (SAMN05444337_1367, A0A1M6FZ38)
  dUMP + (6R)-5,10-methylene-5,6,7,8-tetrahydrofolate = 7,8-dihydrofolate + dTMP [RHEA:12104]

Pathway: dTTP biosynthesis (pyrimidine metabolism) in Flavobacterium haoranii.
